Organism: Marinobacterium iners DSM 11526. Proteins placed by automatic annotation (unreviewed entries).

Member: glycine hydroxymethyltransferase (EC 2.1.2.1). Genes: glyA (SAMN02745729_108131, A0A1H4EJG4), glyA (SAMN02745729_10950, A0A1H4ETW3)
  (6R)-5,10-methylene-5,6,7,8-tetrahydrofolate + glycine + H2O = (6S)-5,6,7,8-tetrahydrofolate + L-serine [RHEA:15481]
Member: methenyltetrahydrofolate cyclohydrolase (EC 3.5.4.9); methylenetetrahydrofolate dehydrogenase (NADP(+)) (EC 1.5.1.5). Genes: folD (SAMN02745729_10240, A0A1H3ZHD1), folD (SAMN02745729_11818, A0A1H4GMP7)
  (6R)-5,10-methenyltetrahydrofolate + H2O = (6R)-10-formyltetrahydrofolate + H(+) [RHEA:23700]
  (6R)-5,10-methylene-5,6,7,8-tetrahydrofolate + NADP(+) = (6R)-5,10-methenyltetrahydrofolate + NADPH [RHEA:22812]

Pathway: tetrahydrofolate interconversion (one-carbon metabolism) in Marinobacterium iners DSM 11526.
